# Folate biosynthesis - Dehalogenimonas formicexedens
KEGG pathway dfo00790
Organism: Dehalogenimonas formicexedens (Prokaryotes > Bacteria > Chloroflexota > Dehalogenimonas)
The steps and any description are KEGG's general ones. This genome's genes are matched to them by orthology.
Class: Metabolism > Metabolism of cofactors and vitamins

Tetrahydrobiopterin biosynthesis, GTP => BH4 (module M00842, partly present):
Step 1: GTP => Formamidopyrimidine nucleoside triphosphate. GTP + H2O <=> Formamidopyrimidine nucleoside triphosphate (R00428, EC 3.5.4.16). Catalysed by GTP cyclohydrolase IA: folE (Dform_01076).
Step 2: Formamidopyrimidine nucleoside triphosphate => 2,5-Diaminopyrimidine nucleoside triphosphate. Formamidopyrimidine nucleoside triphosphate + H2O <=> 2,5-Diaminopyrimidine nucleoside triphosphate + Formate (R05046, EC 3.5.4.16). Catalysed by GTP cyclohydrolase IA: folE.
Step 3: 2,5-Diaminopyrimidine nucleoside triphosphate <=> 2,5-Diamino-6-(5'-triphosphoryl-3',4'-trihydroxy-2'-oxopentyl)-amino-4-oxopyrimidine (R05048, EC 3.5.4.16). Catalysed by GTP cyclohydrolase IA: folE.
Step 4: 2,5-Diamino-6-(5'-triphosphoryl-3',4'-trihydroxy-2'-oxopentyl)-amino-4-oxopyrimidine => 7,8-Dihydroneopterin 3'-triphosphate. 7,8-Dihydroneopterin 3'-triphosphate + H2O <=> 2,5-Diamino-6-(5'-triphosphoryl-3',4'-trihydroxy-2'-oxopentyl)-amino-4-oxopyrimidine (R04639, EC 3.5.4.16). Catalysed by GTP cyclohydrolase IA: folE.
Step 5: 7,8-Dihydroneopterin 3'-triphosphate => 6-Pyruvoyltetrahydropterin. 7,8-Dihydroneopterin 3'-triphosphate <=> 6-Pyruvoyltetrahydropterin + Triphosphate (R04286, EC 4.2.3.12). Catalysed by 6-pyruvoyltetrahydropterin/6-carboxytetrahydropterin synthase: queD|ptpS (Dform_02190).
Step 6: 6-Pyruvoyltetrahydropterin => Tetrahydrobiopterin. Reaction R08208. No gene is listed for this step.

Molybdenum cofactor biosynthesis, GTP => molybdenum cofactor (module M00880, partly present):
Step 1: GTP => (8S)-3',8-Cyclo-7,8-dihydroguanosine 5'-triphosphate. GTP + S-Adenosyl-L-methionine + Reduced acceptor <=> (8S)-3',8-Cyclo-7,8-dihydroguanosine 5'-triphosphate + 5'-Deoxyadenosine + L-Methionine + Acceptor (R09394, EC 4.1.99.22). Catalysed by GTP 3',8-cyclase: moaA (Dform_00415).
Step 2: (8S)-3',8-Cyclo-7,8-dihydroguanosine 5'-triphosphate => Precursor Z. (8S)-3',8-Cyclo-7,8-dihydroguanosine 5'-triphosphate + H2O <=> Precursor Z + Diphosphate (R11372, EC 4.6.1.17). Catalysed by cyclic pyranopterin monophosphate synthase: moaC (Dform_00414).
Step 3: Precursor Z => Molybdopterin. Reaction R09395. No gene is listed for this step.
Step 4: Molybdopterin => Adenylated molybdopterin. ATP + Molybdopterin <=> Diphosphate + Adenylated molybdopterin (R09726, EC 2.7.7.75). Catalysed by molybdopterin adenylyltransferase: Dform_00416.
Step 5: Adenylated molybdopterin => Molybdoenzyme molybdenum cofactor. Adenylated molybdopterin + Molybdate <=> Molybdoenzyme molybdenum cofactor + AMP + H2O (R09735, EC 2.10.1.1). Catalysed by molybdopterin molybdotransferase: moeA (Dform_00417).

Further reactions:
- 6-(Hydroxymethyl)-7,8-dihydropterin => Dihydropteroate. 6-(Hydroxymethyl)-7,8-dihydropterin + 4-Aminobenzoate <=> Dihydropteroate + H2O (R03066, EC 2.5.1.15). Catalysed by dihydropteroate synthase: Dform_02189.
- 6-Hydroxymethyl-7,8-dihydropterin diphosphate => Dihydropteroate. 6-Hydroxymethyl-7,8-dihydropterin diphosphate + 4-Aminobenzoate <=> Diphosphate + Dihydropteroate (R03067, EC 2.5.1.15). Catalysed by dihydropteroate synthase: Dform_02189.
- Dihydropteroate => Dihydrofolate. ATP + Dihydropteroate + L-Glutamate <=> ADP + Orthophosphate + Dihydrofolate (R02237, EC 6.3.2.12, 6.3.2.17). Catalysed by dihydrofolate synthase / folylpolyglutamate synthase: folC (Dform_00045).
- GTP => 2,5-Diamino-6-(5-phospho-D-ribosylamino)pyrimidin-4(3H)-one. GTP + 4 H2O <=> Formate + 2,5-Diamino-6-(5-phospho-D-ribosylamino)pyrimidin-4(3H)-one + 2 Orthophosphate (R00425, EC 3.5.4.25). Catalysed by 3,4-dihydroxy 2-butanone 4-phosphate synthase / GTP cyclohydrolase II: ribBA (Dform_01241), ribBA (Dform_02005).
- 7,8-Dihydroneopterin 3'-triphosphate => 6-Carboxy-5,6,7,8-tetrahydropterin. 7,8-Dihydroneopterin 3'-triphosphate + H2O <=> 6-Carboxy-5,6,7,8-tetrahydropterin + Acetaldehyde + Triphosphate (R09959, EC 4.1.2.50). Catalysed by 6-pyruvoyltetrahydropterin/6-carboxytetrahydropterin synthase: queD|ptpS.
- Tetrahydrofolate <=> THF-L-glutamate. ATP + Tetrahydrofolate + L-Glutamate <=> ADP + Orthophosphate + THF-L-glutamate (R00942, EC 6.3.2.17). Catalysed by dihydrofolate synthase / folylpolyglutamate synthase: folC.
- Molybdoenzyme molybdenum cofactor => Guanylyl molybdenum cofactor. Molybdoenzyme molybdenum cofactor + GTP <=> Guanylyl molybdenum cofactor + Diphosphate (R11581, EC 2.7.7.77). Catalysed by molybdenum cofactor guanylyltransferase: mobA (Dform_00418).
- THF-polyglutamate <=> THF-polyglutamate. ATP + THF-polyglutamate(n) + L-Glutamate <=> ADP + Orthophosphate + THF-polyglutamate(n+1) (R04241, EC 6.3.2.17). Catalysed by dihydrofolate synthase / folylpolyglutamate synthase: folC.
